Isoleucine, leucine, valine biosynthesis in Intrasporangium calvum DSM 43043

Genome GCF_000184685.1 (Actinomycetota); 10 of 11 orthologous groups present.

- IlvA, Threonine deaminase (COG1171; EC 4.3.1.19): INTCA_RS16135 (WP_013493992.1, 410 aa), INTCA_RS17980 (WP_218916333.1, 512 aa)
- IlvB, Acetolactate synthase large subunit (COG0028; EC 2.2.1.6): INTCA_RS10365 (WP_013492869.1, 555 aa), INTCA_RS11995 (WP_013493184.1, 624 aa)
- IlvH, Acetolactate synthase small subunit (COG0440; EC 2.2.1.6): INTCA_RS11990 (WP_013493183.1, 170 aa)
- IlvC, Ketol-acid reductoisomerase (COG0059; EC 1.1.1.86): INTCA_RS11985 (WP_013493182.1, 342 aa)
- IlvD, Dihydroxyacid dehydratase (COG0129; EC 4.2.1.9): INTCA_RS12005 (WP_041308687.1, 566 aa)
- LeuA, Isopropylmalate synthase (COG0119; EC 2.3.3.13): INTCA_RS03705 (WP_013491598.1, 312 aa), INTCA_RS05505 (WP_013491933.1, 386 aa), INTCA_RS09255 (WP_013492654.1, 299 aa), INTCA_RS10810 (WP_013492956.1, 591 aa), INTCA_RS11910 (WP_013493168.1, 526 aa)
- LeuC, 3-isopropylmalate dehydratase large subunit (COG0065; EC 4.2.1.33): INTCA_RS11815 (WP_013493154.1, 473 aa)
- LeuD, 3-isopropylmalate dehydratase small subunit (COG0066; EC 4.2.1.33): INTCA_RS11810 (WP_013493153.1, 201 aa)
- IlvE, Branched-chain amino acid aminotransferase (COG0115; EC 2.6.1.42): INTCA_RS09605 (WP_013492721.1, 281 aa), INTCA_RS11950 (WP_013493176.1, 364 aa), INTCA_RS15395 (WP_013493848.1, 290 aa)
- AspB, Alanine aminotransferase (COG0436; EC 2.6.1.2): INTCA_RS11545 (WP_013493101.1, 387 aa), INTCA_RS13200 (WP_218916321.1, 374 aa), INTCA_RS16770 (WP_013494117.1, 404 aa), INTCA_RS17140 (WP_148236888.1, 382 aa)
Not found in this genome: TyrB (COG1448)
